# Porphyrin metabolism - Thiocystis violascens
KEGG pathway tvi00860
Organism: Thiocystis violascens (Prokaryotes > Bacteria > other Gammaproteobacteria > Thiocystis)
Genes are placed on KEGG's reference pathway by orthology. The organism may not use every step.
Class: Metabolism > Metabolism of cofactors and vitamins

Porphyrins are a group of chemical compounds with the backbone ring structure consisting of four linked pyrrole units. Metal complexes of porphyrins, as well as those of corrinoids with the one-carbon shorter ring structure, play important biological roles. They include iron-containing heme, magnesium-containing chlorophyll, nickel-containing coenzyme F430 and cobalt-containing cobamide (such as vitamin B12 coenzyme) as shown in this map.

## Heme biosynthesis, plants and bacteria, glutamate => heme (module M00121, complete in this genome)
(1) L-Glutamate => L-Glutamyl-tRNA(Glu). tRNA(Glu) + L-Glutamate + ATP <=> L-Glutamyl-tRNA(Glu) + Diphosphate + AMP (R05578, EC 6.1.1.17). Catalysed by glutamyl-tRNA synthetase: Thivi_3840.
(2) L-Glutamyl-tRNA(Glu) => (S)-4-Amino-5-oxopentanoate. L-Glutamyl-tRNA(Glu) + NADPH + H+ <=> (S)-4-Amino-5-oxopentanoate + tRNA(Glu) + NADP+ (R04109, EC 1.2.1.70). Catalysed by glutamyl-tRNA reductase: Thivi_4174.
(3) (S)-4-Amino-5-oxopentanoate => 5-Aminolevulinate. 5-Aminolevulinate <=> (S)-4-Amino-5-oxopentanoate (R02272, EC 5.4.3.8). Catalysed by glutamate-1-semialdehyde 2,1-aminomutase: Thivi_3076.
(4) 5-Aminolevulinate => Porphobilinogen. 2 5-Aminolevulinate <=> Porphobilinogen + 2 H2O (R00036, EC 4.2.1.24). Catalysed by porphobilinogen synthase: Thivi_3089.
(5) Porphobilinogen => Hydroxymethylbilane. 4 Porphobilinogen + H2O <=> Hydroxymethylbilane + 4 Ammonia (R00084, EC 2.5.1.61). Catalysed by hydroxymethylbilane synthase: Thivi_3884.
(6) Hydroxymethylbilane => Uroporphyrinogen III. Hydroxymethylbilane <=> Uroporphyrinogen III + H2O (R03165, EC 4.2.1.75). Catalysed by uroporphyrinogen-III synthase: Thivi_3883.
(7) Uroporphyrinogen III => Coproporphyrinogen III. Uroporphyrinogen III <=> Coproporphyrinogen III + 4 CO2 (R03197, EC 4.1.1.37). Catalysed by uroporphyrinogen decarboxylase: Thivi_2894.
(8) Coproporphyrinogen III => Protoporphyrinogen IX. Coproporphyrinogen III + Oxygen <=> Protoporphyrinogen IX + 2 CO2 + 2 H2O (R03220, EC 1.3.3.3). Catalysed by coproporphyrinogen III oxidase: Thivi_3474. Alternatively: Coproporphyrinogen III + 2 S-Adenosyl-L-methionine <=> Protoporphyrinogen IX + 2 CO2 + 2 L-Methionine + 2 5'-Deoxyadenosine (R06895, EC 1.3.98.3). Catalysed by oxygen-independent coproporphyrinogen III oxidase: Thivi_0626, Thivi_2400.
(9) Protoporphyrinogen IX => Protoporphyrin. Protoporphyrinogen IX + 3 Oxygen <=> Protoporphyrin + 3 Hydrogen peroxide (R03222, EC 1.3.3.4). Catalysed by protoporphyrinogen/coproporphyrinogen III oxidase: Thivi_2837.
(10) Protoporphyrin => Heme. Protoporphyrin + Fe2+ <=> Heme + 2 H+ (R00310, EC 4.98.1.1). Catalysed by protoporphyrin/coproporphyrin ferrochelatase: Thivi_1624.

## Siroheme biosynthesis, glutamyl-tRNA => siroheme (module M00846, complete in this genome)
(1) L-Glutamyl-tRNA(Glu) => (S)-4-Amino-5-oxopentanoate. Reaction R04109 (Thivi_4174), as in step 2 of module M00121.
(2) (S)-4-Amino-5-oxopentanoate => 5-Aminolevulinate. Reaction R02272 (Thivi_3076), as in step 3 of module M00121.
(3) 5-Aminolevulinate => Porphobilinogen. Reaction R00036 (Thivi_3089), as in step 4 of module M00121.
(4) Porphobilinogen => Hydroxymethylbilane. Reaction R00084 (Thivi_3884), as in step 5 of module M00121.
(5) Hydroxymethylbilane => Uroporphyrinogen III. Reaction R03165 (Thivi_3883), as in step 6 of module M00121.
(6) Uroporphyrinogen III => Precorrin 2. 2 S-Adenosyl-L-methionine + Uroporphyrinogen III <=> 2 S-Adenosyl-L-homocysteine + Precorrin 2 (R03194, EC 2.1.1.107). Catalysed by uroporphyrin-III C-methyltransferase / precorrin-2 dehydrogenase / sirohydrochlorin ferrochelatase: Thivi_2162.
(7) Precorrin 2 => Sirohydrochlorin. Precorrin 2 + NAD+ <=> Sirohydrochlorin + NADH + H+ (R03947, EC 1.3.1.76). Catalysed by uroporphyrin-III C-methyltransferase / precorrin-2 dehydrogenase / sirohydrochlorin ferrochelatase: Thivi_2162.
(8) Sirohydrochlorin => Siroheme. Siroheme + 2 H+ <=> Fe2+ + Sirohydrochlorin (R02864, EC 4.99.1.4). Catalysed by uroporphyrin-III C-methyltransferase / precorrin-2 dehydrogenase / sirohydrochlorin ferrochelatase: Thivi_2162.

## Cobalamin biosynthesis, anaerobic, uroporphyrinogen III => sirohydrochlorin => cobyrinate a,c-diamide (module M00924, partly present)
(1) Uroporphyrinogen III => Precorrin 2. Reaction R03194 (Thivi_2162), as in step 6 of module M00846.
(2) Precorrin 2 => Sirohydrochlorin. Reaction R03947 (Thivi_2162), as in step 7 of module M00846.
(3) Sirohydrochlorin => Cobalt-sirohydrochlorin. Reaction R05807. No gene is listed for this step.
(4) Cobalt-sirohydrochlorin => Cobalt-factor III. Cobalt-sirohydrochlorin + S-Adenosyl-L-methionine <=> Cobalt-factor III + S-Adenosyl-L-homocysteine (R05808, EC 2.1.1.151). Catalysed by precorrin-2/cobalt-factor-2 C20-methyltransferase: Thivi_1682.
(5) Cobalt-factor III => Cobalt-precorrin 4. S-Adenosyl-L-methionine + Cobalt-factor III + Reduced acceptor <=> S-Adenosyl-L-homocysteine + Cobalt-precorrin 4 + Acceptor (R11580, EC 2.1.1.272). Catalysed by cobalt-precorrin 5A hydrolase / cobalt-factor III methyltransferase / precorrin-3B C17-methyltransferase: Thivi_1681.
(6) Cobalt-precorrin 4 => Cobalt-precorrin 5A. Cobalt-precorrin 4 + S-Adenosyl-L-methionine <=> Cobalt-precorrin 5A + S-Adenosyl-L-homocysteine (R05810, EC 2.1.1.271). Catalysed by precorrin-4/cobalt-precorrin-4 C11-methyltransferase: Thivi_1677.
(7) Cobalt-precorrin 5A => Cobalt-precorrin 5B. Cobalt-precorrin 5A + H2O <=> Cobalt-precorrin 5B + Acetaldehyde (R07772, EC 3.7.1.12). Catalysed by cobalt-precorrin 5A hydrolase: Thivi_1698; cobalt-precorrin 5A hydrolase / cobalt-factor III methyltransferase / precorrin-3B C17-methyltransferase: Thivi_1681.
(8) Cobalt-precorrin 5B => Cobalt-precorrin 6. Reaction R07773. No gene is listed for this step.
(9) Cobalt-precorrin 6 => Cobalt-dihydro-precorrin 6. Cobalt-precorrin 6 + NADH + H+ <=> Cobalt-dihydro-precorrin 6 + NAD+ (R05812, EC 1.3.1.106). Catalysed by precorrin-6A/cobalt-precorrin-6A reductase: Thivi_1680.
(10) Cobalt-dihydro-precorrin 6 => Cobalt-precorrin 7. Cobalt-dihydro-precorrin 6 + S-Adenosyl-L-methionine <=> Cobalt-precorrin 7 + S-Adenosyl-L-homocysteine + CO2 (R07774, EC 2.1.1.196). Catalysed by precorrin-6B C5,15-methyltransferase / cobalt-precorrin-6B C5,C15-methyltransferase: Thivi_1684.
(11) Cobalt-precorrin 7 => Cobalt-precorrin 8. Cobalt-precorrin 7 + S-Adenosyl-L-methionine <=> Cobalt-precorrin 8 + S-Adenosyl-L-homocysteine (R07775, EC 2.1.1.289). Catalysed by precorrin-6B C5,15-methyltransferase / cobalt-precorrin-6B C5,C15-methyltransferase: Thivi_1684.
(12) Cobalt-precorrin 8 <=> Cobyrinate (R05814, EC 5.4.99.60). Catalysed by precorrin-8X/cobalt-precorrin-8 methylmutase: Thivi_1683.
(13) Cobyrinate => Cob(II)yrinate a,c diamide. Cobyrinate + 2 L-Glutamine + 2 ATP + 2 H2O <=> Cob(II)yrinate a,c diamide + 2 L-Glutamate + 2 ADP + 2 Orthophosphate (R05815, EC 6.3.5.11). Catalysed by cobyrinic acid a,c-diamide synthase: Thivi_0556, Thivi_1697.

## Cobalamin biosynthesis, aerobic, uroporphyrinogen III => precorrin 2 => cobyrinate a,c-diamide (module M00925, partly present)
(1) Uroporphyrinogen III => Precorrin 2. Reaction R03194 (Thivi_2162), as in step 6 of module M00846.
(2) Precorrin 2 => Precorrin 3A. S-Adenosyl-L-methionine + Precorrin 2 <=> S-Adenosyl-L-homocysteine + Precorrin 3A + H+ (R03948, EC 2.1.1.130). Catalysed by precorrin-2/cobalt-factor-2 C20-methyltransferase: Thivi_1682.
(3) Precorrin 3A => Precorrin 3B. Reaction R05217. No gene is listed for this step.
(4) Precorrin 3B => Precorrin 4. S-Adenosyl-L-methionine + Precorrin 3B <=> S-Adenosyl-L-homocysteine + Precorrin 4 (R05180, EC 2.1.1.131). Catalysed by cobalt-precorrin 5A hydrolase / cobalt-factor III methyltransferase / precorrin-3B C17-methyltransferase: Thivi_1681.
(5) Precorrin 4 => Precorrin 5. S-Adenosyl-L-methionine + Precorrin 4 <=> S-Adenosyl-L-homocysteine + Precorrin 5 (R05181, EC 2.1.1.133). Catalysed by precorrin-4/cobalt-precorrin-4 C11-methyltransferase: Thivi_1677.
(6) Precorrin 5 => Precorrin 6X. Precorrin 6X + Acetate + S-Adenosyl-L-homocysteine <=> Precorrin 5 + S-Adenosyl-L-methionine + H2O (R05219, EC 2.1.1.152). Catalysed by precorrin-6A synthase: Thivi_1710.
(7) Precorrin 6X => Precorrin 6Y. Precorrin 6Y + NADP+ <=> Precorrin 6X + NADPH + H+ (R05150, EC 1.3.1.54). Catalysed by precorrin-6A/cobalt-precorrin-6A reductase: Thivi_1680.
(8) Precorrin 6Y => Precorrin 8X. 2 S-Adenosyl-L-methionine + Precorrin 6Y <=> 2 S-Adenosyl-L-homocysteine + Precorrin 8X + CO2 (R05149, EC 2.1.1.132). Catalysed by precorrin-6B C5,15-methyltransferase / cobalt-precorrin-6B C5,C15-methyltransferase: Thivi_1684.
(9) Precorrin 8X <=> Hydrogenobyrinate (R05177, EC 5.4.99.61). Catalysed by precorrin-8X/cobalt-precorrin-8 methylmutase: Thivi_1683.
(10) Hydrogenobyrinate => Hydrogenobyrinate a,c diamide. Hydrogenobyrinate + 2 L-Glutamine + 2 ATP + 2 H2O <=> Hydrogenobyrinate a,c diamide + 2 Orthophosphate + 2 L-Glutamate + 2 ADP (R05224, EC 6.3.5.9). Catalysed by cobyrinic acid a,c-diamide synthase: Thivi_0556, Thivi_1697.
(11) Hydrogenobyrinate a,c diamide => Cob(II)yrinate a,c diamide. Hydrogenobyrinate a,c diamide + Cobalt ion + ATP + H2O <=> Cob(II)yrinate a,c diamide + Orthophosphate + ADP + H+ (R05227, EC 6.6.1.2). Catalysed by cobaltochelatase CobS: Thivi_0576, Thivi_1487, Thivi_1610; cobaltochelatase CobT: Thivi_0579.

## Cobalamin biosynthesis, cobyrinate a,c-diamide => cobalamin (module M00122, partly present)
(1) Cob(II)yrinate a,c diamide => Adenosyl cobyrinate a,c diamide. Reaction R12184. No gene is listed for this step.
(2) Adenosyl cobyrinate a,c diamide => Adenosyl cobyrinate hexaamide. Adenosyl cobyrinate a,c diamide + 4 L-Glutamine + 4 ATP + 4 H2O <=> Adenosyl cobyrinate hexaamide + 4 L-Glutamate + 4 Orthophosphate + 4 ADP (R05225, EC 6.3.5.10). Catalysed by adenosylcobyric acid synthase: Thivi_1708.
(3) Adenosyl cobyrinate hexaamide => Adenosyl cobinamide. ATP + Adenosyl cobyrinate hexaamide + (R)-1-Aminopropan-2-ol <=> ADP + Orthophosphate + Adenosyl cobinamide (R07302, EC 6.3.1.10). Catalysed by cobalamin biosynthesis protein CobC: Thivi_3210; adenosylcobinamide-phosphate synthase: Thivi_1015, Thivi_1675.
(4) Adenosyl cobinamide => Adenosyl cobinamide phosphate. Adenosyl cobinamide + ATP <=> Adenosyl cobinamide phosphate + ADP (R05221, EC 2.7.1.156). Catalysed by adenosylcobinamide kinase / adenosylcobinamide-phosphate guanylyltransferase: Thivi_1703. Alternatively: Adenosyl cobinamide + GTP <=> Adenosyl cobinamide phosphate + GDP (R06558, EC 2.7.1.156). Catalysed by adenosylcobinamide kinase / adenosylcobinamide-phosphate guanylyltransferase: Thivi_1703.
- Alternative to steps 3-4: Adenosyl cobyrinate hexaamide => Adenosyl cobinamide phosphate. Adenosyl cobyrinate hexaamide + D-1-Aminopropan-2-ol O-phosphate + ATP <=> Adenosyl cobinamide phosphate + ADP + Orthophosphate (R06529, EC 6.3.1.10). Catalysed by cobalamin biosynthesis protein CobC: Thivi_3210; adenosylcobinamide-phosphate synthase: Thivi_1015, Thivi_1675.
(5) Adenosyl cobinamide phosphate => Adenosine-GDP-cobinamide. Adenosyl cobinamide phosphate + GTP <=> Adenosine-GDP-cobinamide + Diphosphate (R05222, EC 2.7.7.62). Catalysed by adenosylcobinamide kinase / adenosylcobinamide-phosphate guanylyltransferase: Thivi_1703.
(6) New starting compound: Dimethylbenzimidazole => N1-(5-Phospho-alpha-D-ribosyl)-5,6-dimethylbenzimidazole. Nicotinate D-ribonucleotide + Dimethylbenzimidazole <=> Nicotinate + N1-(5-Phospho-alpha-D-ribosyl)-5,6-dimethylbenzimidazole + H+ (R04148, EC 2.4.2.21). Catalysed by nicotinate-nucleotide--dimethylbenzimidazole phosphoribosyltransferase: Thivi_0717, Thivi_1672.
(7) N1-(5-Phospho-alpha-D-ribosyl)-5,6-dimethylbenzimidazole => alpha-Ribazole. N1-(5-Phospho-alpha-D-ribosyl)-5,6-dimethylbenzimidazole + H2O <=> alpha-Ribazole + Orthophosphate (R04594, EC 3.1.3.73). Catalysed by alpha-ribazole phosphatase: Thivi_1671, Thivi_2773.
(8) Adenosine-GDP-cobinamide + alpha-Ribazole => Cobamide coenzyme. Cobamide coenzyme + GMP <=> Adenosine-GDP-cobinamide + alpha-Ribazole (R05223, EC 2.7.8.26). Catalysed by adenosylcobinamide-GDP ribazoletransferase: Thivi_0718.

## Heme biosynthesis, bacteria, glutamyl-tRNA => coproporphyrin III => heme (module M00926, partly present)
(1) L-Glutamyl-tRNA(Glu) => (S)-4-Amino-5-oxopentanoate. Reaction R04109 (Thivi_4174), as in step 2 of module M00121.
(2) (S)-4-Amino-5-oxopentanoate => 5-Aminolevulinate. Reaction R02272 (Thivi_3076), as in step 3 of module M00121.
(3) 5-Aminolevulinate => Porphobilinogen. Reaction R00036 (Thivi_3089), as in step 4 of module M00121.
(4) Porphobilinogen => Hydroxymethylbilane. Reaction R00084 (Thivi_3884), as in step 5 of module M00121.
(5) Hydroxymethylbilane => Uroporphyrinogen III. Reaction R03165 (Thivi_3883), as in step 6 of module M00121.
(6) Uroporphyrinogen III => Coproporphyrinogen III. Reaction R03197 (Thivi_2894), as in step 7 of module M00121.
(7) Coproporphyrinogen III => Coproporphyrin III. Coproporphyrinogen III + 3 Oxygen <=> Coproporphyrin III + 3 Hydrogen peroxide (R04178, EC 1.3.3.15). Catalysed by protoporphyrinogen/coproporphyrinogen III oxidase: Thivi_2837.
(8) Coproporphyrin III => Fe-coproporphyrin III. Fe-coproporphyrin III + 2 H+ <=> Coproporphyrin III + Fe2+ (R11329, EC 4.99.1.9). Catalysed by protoporphyrin/coproporphyrin ferrochelatase: Thivi_1624.
(9) Fe-coproporphyrin III => Heme. Reaction R11522. No gene is listed for this step.

## Further reactions
- Uroporphyrinogen I => Coproporphyrinogen I. Uroporphyrinogen I <=> Coproporphyrinogen I + 4 CO2 (R04972, EC 4.1.1.37). Catalysed by uroporphyrinogen decarboxylase: Thivi_2894.
- Protoporphyrin => Magnesium protoporphyrin. ATP + Protoporphyrin + Magnesium cation + H2O <=> ADP + Orthophosphate + Magnesium protoporphyrin + 2 H+ (R03877, EC 6.6.1.1). Catalysed by magnesium chelatase subunit H: Thivi_2408; magnesium chelatase subunit D: Thivi_1845; magnesium chelatase subunit I: Thivi_1846.
- Magnesium protoporphyrin => Magnesium protoporphyrin monomethyl ester. S-Adenosyl-L-methionine + Magnesium protoporphyrin <=> S-Adenosyl-L-homocysteine + Magnesium protoporphyrin monomethyl ester (R04237, EC 2.1.1.11). Catalysed by magnesium-protoporphyrin O-methyltransferase: Thivi_2406.
- Divinylprotochlorophyllide => Protochlorophyllide. Divinylprotochlorophyllide + 2 H+ <=> Protochlorophyllide (R06271). Catalysed by divinyl protochlorophyllide a 8-vinyl-reductase: Thivi_2399.
- Chlorophyllide => Chlorophyll a. Chlorophyllide + Phytyl diphosphate <=> Chlorophyll a + Diphosphate (R06284, EC 2.5.1.62). Catalysed by chlorophyll/bacteriochlorophyll a synthase: Thivi_2413.
- Chlorophyllide => 3-Vinylbacteriochlorophyllide a. Chlorophyllide + 2 Reduced ferredoxin + ATP + H2O + 2 H+ <=> 3-Vinylbacteriochlorophyllide a + 2 Oxidized ferredoxin + ADP + Orthophosphate (R09053, EC 1.3.7.15). Catalysed by 3,8-divinyl chlorophyllide a/chlorophyllide a reductase subunit X: Thivi_2011; 3,8-divinyl chlorophyllide a/chlorophyllide a reductase subunit Y: Thivi_2010; 3,8-divinyl chlorophyllide a/chlorophyllide a reductase subunit Z: Thivi_2003.
- 3-Vinylbacteriochlorophyllide a => 3-Hydroxyethylbacteriochlorophyllide a. 3-Vinylbacteriochlorophyllide a + H2O <=> 3-Hydroxyethylbacteriochlorophyllide a (R09054, EC 4.2.1.165). Catalysed by 3-vinyl bacteriochlorophyllide hydratase: Thivi_2411.
- 3-Hydroxyethylbacteriochlorophyllide a => Bacteriochlorophyllide a. 3-Hydroxyethylbacteriochlorophyllide a + NAD+ <=> Bacteriochlorophyllide a + NADH + H+ (R09055, EC 1.1.1.396). Catalysed by bacteriochlorophyllide a dehydrogenase: Thivi_2012.
- Bacteriochlorophyllide b => Geranylgeranyl bacteriochlorophyllide b. Bacteriochlorophyllide b + Geranylgeranyl diphosphate <=> Geranylgeranyl bacteriochlorophyllide b + Diphosphate (R11517, EC 2.5.1.133). Catalysed by chlorophyll/bacteriochlorophyll a synthase: Thivi_2413.
- Geranylgeranyl bacteriochlorophyllide b => Bacteriochlorophyll b. Geranylgeranyl bacteriochlorophyllide b + 3 NADPH + 3 H+ <=> Bacteriochlorophyll b + 3 NADP+ (R11518, EC 1.3.1.111). Catalysed by geranylgeranyl diphosphate/geranylgeranyl-bacteriochlorophyllide a reductase: Thivi_2414.
- Bacteriochlorophyllide a => Geranylgeranyl bacteriochlorophyllide a. Geranylgeranyl diphosphate + Bacteriochlorophyllide a <=> Geranylgeranyl bacteriochlorophyllide a + Diphosphate (R11514, EC 2.5.1.133). Catalysed by chlorophyll/bacteriochlorophyll a synthase: Thivi_2413.
- Geranylgeranyl bacteriochlorophyllide a => Bacteriochlorophyll a. Bacteriochlorophyll a + 3 NADP+ <=> Geranylgeranyl bacteriochlorophyllide a + 3 NADPH + 3 H+ (R11226, EC 1.3.1.111). Catalysed by geranylgeranyl diphosphate/geranylgeranyl-bacteriochlorophyllide a reductase: Thivi_2414.
- Chlorophyllide => 3-Hydroxyethylchlorophyllide a. Chlorophyllide + H2O <=> 3-Hydroxyethylchlorophyllide a (R09059, EC 4.2.1.165). Catalysed by 3-vinyl bacteriochlorophyllide hydratase: Thivi_2411.
- 3-Hydroxyethylchlorophyllide a => 3-Hydroxyethylbacteriochlorophyllide a. 3-Hydroxyethylchlorophyllide a + 2 Reduced ferredoxin + ATP + H2O + 2 H+ <=> 3-Hydroxyethylbacteriochlorophyllide a + 2 Oxidized ferredoxin + ADP + Orthophosphate (R09060, EC 1.3.7.15). Catalysed by 3,8-divinyl chlorophyllide a/chlorophyllide a reductase subunit X: Thivi_2011; 3,8-divinyl chlorophyllide a/chlorophyllide a reductase subunit Y: Thivi_2010; 3,8-divinyl chlorophyllide a/chlorophyllide a reductase subunit Z: Thivi_2003.
- Chlorophyllide b => Chlorophyll b. Chlorophyllide b + Phytyl diphosphate <=> Chlorophyll b + Diphosphate (R09067, EC 2.5.1.62). Catalysed by chlorophyll/bacteriochlorophyll a synthase: Thivi_2413.
- Protochlorophyllide => Chlorophyllide. Chlorophyllide + Oxidized ferredoxin + 2 ADP + 2 Orthophosphate <=> Protochlorophyllide + Reduced ferredoxin + 2 ATP + 2 H2O (R06282, EC 1.3.7.7). Catalysed by light-independent protochlorophyllide reductase subunit L: Thivi_2407; light-independent protochlorophyllide reductase subunit N: Thivi_2410; light-independent protochlorophyllide reductase subunit B: Thivi_2409.
- Divinylprotochlorophyllide => Protochlorophyllide. Protochlorophyllide + 2 Oxidized ferredoxin <=> Divinylprotochlorophyllide + 2 Reduced ferredoxin + 2 H+ (R11519, EC 1.3.7.13). Catalysed by 3,8-divinyl protochlorophyllide a 8-vinyl-reductase (ferredoxin): Thivi_1847.
- 13(1)-Oxo-magnesium-protoporphyrin IX 13-monomethyl ester => Divinylprotochlorophyllide. 13(1)-Oxo-magnesium-protoporphyrin IX 13-monomethyl ester + S-Adenosyl-L-methionine <=> Divinylprotochlorophyllide + 5'-Deoxyadenosine + L-Methionine (R06270, EC 1.21.98.3). Catalysed by anaerobic magnesium-protoporphyrin IX monomethyl ester cyclase: Thivi_1709, Thivi_2401.
- 13(1)-Hydroxy-magnesium-protoporphyrin IX 13-monomethyl ester => 13(1)-Oxo-magnesium-protoporphyrin IX 13-monomethyl ester. 13(1)-Hydroxy-magnesium-protoporphyrin IX 13-monomethyl ester + S-Adenosyl-L-methionine <=> 13(1)-Oxo-magnesium-protoporphyrin IX 13-monomethyl ester + 5'-Deoxyadenosine + L-Methionine (R06269, EC 1.21.98.3). Catalysed by anaerobic magnesium-protoporphyrin IX monomethyl ester cyclase: Thivi_1709, Thivi_2401.
- Magnesium protoporphyrin monomethyl ester => 13(1)-Hydroxy-magnesium-protoporphyrin IX 13-monomethyl ester. Magnesium protoporphyrin monomethyl ester + S-Adenosyl-L-methionine + H2O <=> 13(1)-Hydroxy-magnesium-protoporphyrin IX 13-monomethyl ester + 5'-Deoxyadenosine + L-Methionine (R06268, EC 1.21.98.3). Catalysed by anaerobic magnesium-protoporphyrin IX monomethyl ester cyclase: Thivi_1709, Thivi_2401.

## Compounds on the reference map, across all species
L-Glutamate; Heme; Glycine; L-Threonine; Cobamide coenzyme; 5-Aminolevulinate; Bilirubin; Biliverdin; Cytochrome c; Cob(II)alamin; Siroheme; Cob(I)alamin; Porphobilinogen; Aquacob(III)alamin; Hydroxymethylbilane; Uroporphyrinogen III; Protoporphyrinogen IX; Hemoglobin; Chlorophyllide; Protoporphyrin; Precorrin 2; Uroporphyrin III; 4,5-Dioxopentanoate; Cyanocobalamin; Protochlorophyllide; L-Glutamyl-tRNA(Glu); Transferrin[Fe(II)]2; Dimethylbenzimidazole; Transferrin[Fe(III)]2; (R)-1-Aminopropan-2-ol; Coproporphyrinogen III; Aminoimidazole ribotide; Magnesium protoporphyrin; (S)-4-Amino-5-oxopentanoate; D-1-Aminopropan-2-ol O-phosphate; Magnesium protoporphyrin monomethyl ester; N1-(5-Phospho-alpha-D-ribosyl)-5,6-dimethylbenzimidazole; Chlorophyll a; Chlorophyll b; Uroporphyrinogen I; Uroporphyrin I; Coproporphyrinogen I; Coproporphyrin I; Coproporphyrin III; Precorrin 3A; Cobyrinate; Cobinamide; alpha-Ribazole; Coenzyme F430; Sirohydrochlorin; Apoferritin; Apotransferrin; Oxyhemoglobin; Myoglobin; Cytochrome a; Catalase; Peroxidase; (3Z)-Phycocyanobilin; Bilirubin beta-diglucuronide; L-Urobilinogen; I-Urobilinogen; D-Urobilinogen; L-Urobilin; Urobilin; D-Urobilin; Pheophytin a; Bacteriopheophytin; (3Z)-Phycoerythrobilin; (3Z)-Phytochromobilin; Precorrin 6Y; Precorrin 6X; Hydrogenobyrinate; Precorrin 3B; Precorrin 4; Precorrin 8X; Precorrin 5; Hydrogenobyrinate a,c diamide; Cob(II)yrinate a,c diamide; Cob(I)yrinate a,c diamide; Adenosyl cobyrinate a,c diamide; Adenosyl cobyrinate hexaamide; Adenosyl cobinamide; Adenosyl cobinamide phosphate; Adenosine-GDP-cobinamide; Bacteriochlorophyll a; Bacteriochlorophyll b; Cobalt-sirohydrochlorin; Cobalt-precorrin 4; Cobalt-precorrin 6; Cobalt-dihydro-precorrin 6; Cobalt-precorrin 8; 15,16-Dihydrobiliverdin; 13(1)-Hydroxy-magnesium-protoporphyrin IX 13-monomethyl ester; 13(1)-Oxo-magnesium-protoporphyrin IX 13-monomethyl ester; Divinylprotochlorophyllide; Divinyl chlorophyllide a; Divinylchlorophyll a; Zn-Bacteriochlorophyll a; L-Threonine O-3-phosphate; Fe2+; Fe3+; Heme A; Heme O; Cobalt-precorrin 5A; Cobalt-precorrin 5B; Cobalt-precorrin 7; 7(1)-Hydroxychlorophyllide a; Chlorophyllide b; Cobalt-factor III; Pheophorbide a; Red chlorophyll catabolite; Pyropheophorbide a; Primary fluorescent chlorophyll catabolite; 7(1)-Hydroxychlorophyll a; 3-Vinylbacteriochlorophyllide a; 3-Hydroxyethylbacteriochlorophyllide a; 3-Hydroxyethylchlorophyllide a; Bacteriochlorophyllide a; Bacteriochlorophyllide b; 8-Ethyl-12-methyl-3-vinylbacteriochlorophyllide d; Bacteriochlorophyllide d; Bacteriochlorophyllide c; Bacteriochlorophyll d; Bacteriochlorophyll c; Ferritin; 5-Oxo-delta-bilirubin; Geranylgeranyl bacteriochlorophyllide a; Fe-coproporphyrin III; 8,12-Diethyl-3-vinylbacteriochlorophyllide d; 12-Ethyl-8-propyl-3-vinylbacteriochlorophyllide d; 12-Ethyl-8-isobutyl-3-vinylbacteriochlorophyllide d; 8-Ethyl-12-methylbacteriochlorophyllide d; 8,12-Diethylbacteriochlorophyllide d; 12-Ethyl-8-propylbacteriochlorophyllide d; 12-Ethyl-8-isobutylbacteriochlorophyllide d; Geranylgeranyl bacteriochlorophyllide b; Nickel-sirohydrochlorin; Nickel-sirohydrochlorin a,c-diamide; 15,17(3)-Seco-F430-17(3)-acid; Bacteriochlorophyllide e; Biliverdin-IX-delta; Biliverdin-IX-beta; 5-Hydroxybenzimidazole; 12,18-Didecarboxysiroheme; Dihydro-heme d1; Heme d1; 5-Methoxybenzimidazole; 5-Methoxy-6-methylbenzimidazole

## Modules complete in this genome
- Heme biosynthesis, plants and bacteria, glutamate => heme (M00121)
- Siroheme biosynthesis, glutamyl-tRNA => siroheme (M00846)

## Related pathways
- Purine metabolism; Alanine, aspartate and glutamate metabolism; Glycine, serine and threonine metabolism; Riboflavin metabolism
